Organism: Oryza alta
Source: MapMan bin assignment (PLAZA 5.0)

Genes assigned to this bin (7):
GWHGAZTO000130 GWHGAZTO009422 GWHGAZTO009423 GWHGAZTO009424 GWHGAZTO021788 GWHGAZTO061743 GWHGAZTO061744

MapMan bin: Protein translocation > mitochondrion > inner mitochondrion membrane presequence-dependent insertion system > membrane insertase (Oxa1)
Identifier: 23.2.5.1
Parent bin: Protein translocation > mitochondrion > inner mitochondrion membrane presequence-dependent insertion system
